Phosphatidylglycerol biosynthesis in Cottoperca gobio

Class: Phospholipid metabolism. Proteins placed by automatic annotation (unreviewed entries).

Sub-pathway: phosphatidylglycerol from CDP-diacylglycerol
Step 1 of 2: CDP-diacylglycerol--glycerol-3-phosphate 1-phosphatidyltransferase (EC 2.7.8.5). Genes: pgs1 (A0A6J2RT94)
  a CDP-1,2-diacyl-sn-glycerol + sn-glycerol 3-phosphate = a 1,2-diacyl-sn-glycero-3-phospho-(1'-sn-glycero-3'-phosphate) + CMP + H(+) [RHEA:12593]
